A KEGG organism pathway
Organism: Alcaligenes faecalis ZD02 (Prokaryotes > Bacteria > Betaproteobacteria > Alcaligenes)
The steps and any description are KEGG's general ones. This genome's genes are matched to them by orthology.

## Genes
* rpoB (UZ73_19110): DNA-directed RNA polymerase subunit beta [K03043; EC 2.7.7.6]
* UZ73_19105: DNA-directed RNA polymerase subunit beta' [K03046; EC 2.7.7.6]
* UZ73_11250: DNA-directed RNA polymerase subunit alpha [K03040; EC 2.7.7.6]
* UZ73_00715: DNA-directed RNA polymerase subunit omega [K03060; EC 2.7.7.6]

The pathway described above: RNA polymerase - Alcaligenes faecalis ZD02
KEGG pathway afa03020
Class: Genetic Information Processing > Transcription
